N-acetylneuraminate degradation in Poecilia mexicana

Class: Amino-sugar metabolism. Proteins placed by automatic annotation (unreviewed entries).

Sub-pathway: D-fructose 6-phosphate from N-acetylneuraminate
Step 4 of 5: N-acetylglucosamine-6-phosphate deacetylase (EC 3.5.1.25). Genes: ENSPMEG00000006369.1 (A0A3B3WQN1)
  N-acetyl-D-glucosamine 6-phosphate + H2O = D-glucosamine 6-phosphate + acetate [RHEA:22936]

Not placed at a step:
Member: N-acylglucosamine 2-epimerase (EC 5.1.3.8). Genes: ENSPMEG00000023424.1 (A0A3B3XZE9)
  an N-acyl-D-glucosamine = an N-acyl-D-mannosamine [RHEA:19033]
